Organism: Rattus norvegicus (translated from human by orthology)
Evidence: text mining, prediction, high-throughput screens or automatic expansion of pathway diagrams; not curated as such by hand

Text-mined or predicted regulation:
- Transcription factors without a cited paper, each regulates transcription of [this gene product]: A0A8I5ZMQ8, Hnf4a, Spi1 [PAZAR, DoRothEA confidence D]

Target: Aup1
Identifier: A1L134
Protein name: Lipid droplet-regulating VLDL assembly factor AUP1